A KEGG organism pathway
Organism: Hippoglossus stenolepis (Pacific halibut) (Eukaryotes > Animals > Fishes > other Teleostei)
The steps and any description are KEGG's general ones. This genome's genes are matched to them by orthology.

Genes:
* neu1 (118125172): sialidase-1 isoform X1 [K01186; EC 3.2.1.18]
* man2c1 (118109653): alpha-mannosidase 2C1 [K01191; EC 3.2.1.24]
* manba (118116807): beta-mannosidase [K01192; EC 3.2.1.25]
* gba1 (118113484): lysosomal acid glucosylceramidase [K01201; EC 3.2.1.45]
* fuca2 (118116603): plasma alpha-L-fucosidase [K01206; EC 3.2.1.51]
* 118125083: tissue alpha-L-fucosidase [K01206; EC 3.2.1.51]
* 118125154: tissue alpha-L-fucosidase [K01206; EC 3.2.1.51]
* engase (118123112): cytosolic endo-beta-N-acetylglucosaminidase isoform X1 [K01227; EC 3.2.1.96]
* aga (118112532): N(4)-(beta-N-acetylglucosaminyl)-L-asparaginase [K01444; EC 3.5.1.26]
* glb1 (118121429): beta-galactosidase [K12309; EC 3.2.1.23]
* man2b1 (118098336): lysosomal alpha-mannosidase [K12311; EC 3.2.1.24]
* man2b2 (118102820): epididymis-specific alpha-mannosidase [K12312; EC 3.2.1.24]
* 118101427: LOW QUALITY PROTEIN: sialidase-3 [K12357; EC 3.2.1.18]
* neu4 (118106294): sialidase-4 [K12357; EC 3.2.1.18]
* 118119592: sialidase-4-like [K12357; EC 3.2.1.18]
* 118121779: sialidase-4-like [K12357; EC 3.2.1.18]
* neu3.1 (118121906): sialidase-3.1 [K12357; EC 3.2.1.18]
* 118122435: LOW QUALITY PROTEIN: sialidase-3-like [K12357; EC 3.2.1.18]
* hexb (118125501): beta-hexosaminidase subunit beta isoform X1 [K12373; EC 3.2.1.52]
* hexd (118100662): hexosaminidase D [K14459; EC 3.2.1.52]
* gba2 (118102368): non-lysosomal glucosylceramidase [K17108; EC 3.2.1.45]

This pathway is Other glycan degradation - Hippoglossus stenolepis (Pacific halibut).
KEGG pathway hsp00511
Class: Metabolism > Glycan biosynthesis and metabolism
